Organism: Physcomitrium patens
Source: MapMan bin assignment (PLAZA 5.0)

Genes assigned to this bin (2):
- LOC112291629 (26S proteasome non-ATPase regulatory subunit 8 homolog A)
- LOC112294792 (26S proteasome non-ATPase regulatory subunit 8 homolog A)

MapMan bin: Protein homeostasis > ubiquitin-proteasome system > 26S proteasome > 19S regulatory particle > non-ATPase components > regulatory component RPN12
Identifier: 19.2.5.2.2.11
Parent bin: Protein homeostasis > ubiquitin-proteasome system > 26S proteasome > 19S regulatory particle > non-ATPase components
